Organism: Medicago truncatula
Source: MapMan bin assignment (PLAZA 5.0)

Elicitor peptide precursor (6):
Medtr3g027045, Medtr6g038170, Medtr1g097170, Medtr6g038180, Medtr3g094800, Medtr3g094790

Pep-elicitor peptide receptor kinase (4):
Medtr1g090520, Medtr2g105680, Medtr5g087350, Medtr5g087360

MapMan bin: External stimuli response > damage
Identifier: 26.8
Parent bin: External stimuli response
Child terms with annotated genes: External stimuli response > damage > elicitor peptide precursor (proPEP) (6); External stimuli response > damage > Pep-elicitor peptide receptor kinase (PEPR) (4)
